A KEGG organism pathway
Organism: Saliniradius amylolyticus (Prokaryotes > Bacteria > other Gammaproteobacteria > Saliniradius)
The steps and any description are KEGG's general ones. This genome's genes are matched to them by orthology.

Reaction sequence 1:
1) Pyruvate + Thiamin diphosphate => 2-(alpha-Hydroxyethyl)thiamine diphosphate. Pyruvate + Thiamin diphosphate <=> 2-(alpha-Hydroxyethyl)thiamine diphosphate + CO2 (R00014, EC 1.2.4.1). Catalysed by pyruvate dehydrogenase E1 component: aceE (HMF8227_02450).
2) 2-(alpha-Hydroxyethyl)thiamine diphosphate + Enzyme N6-(lipoyl)lysine <=> [Dihydrolipoyllysine-residue acetyltransferase] S-acetyldihydrolipoyllysine + Thiamin diphosphate (R03270, EC 1.2.4.1). Catalysed by pyruvate dehydrogenase E1 component: aceE.
3) [Dihydrolipoyllysine-residue acetyltransferase] S-acetyldihydrolipoyllysine => Acetyl-CoA + Enzyme N6-(dihydrolipoyl)lysine. Acetyl-CoA + Enzyme N6-(dihydrolipoyl)lysine <=> CoA + [Dihydrolipoyllysine-residue acetyltransferase] S-acetyldihydrolipoyllysine (R02569, EC 2.3.1.12). Catalysed by pyruvate dehydrogenase E2 component (dihydrolipoyllysine-residue acetyltransferase): dlaT (HMF8227_02449).
- Alternative to steps 1-3: Pyruvate => Acetyl-CoA. Pyruvate + CoA + NAD+ <=> Acetyl-CoA + CO2 + NADH + H+ (R00209, EC 1.2.1.104). Catalysed by pyruvate dehydrogenase E1 component: aceE; dihydrolipoyl dehydrogenase: pdhD (HMF8227_02448); pyruvate dehydrogenase E2 component (dihydrolipoyllysine-residue acetyltransferase): dlaT.
4) Enzyme N6-(dihydrolipoyl)lysine <=> Enzyme N6-(lipoyl)lysine. Enzyme N6-(dihydrolipoyl)lysine + NAD+ <=> Enzyme N6-(lipoyl)lysine + NADH + H+ (R07618, EC 1.8.1.4). Catalysed by dihydrolipoyl dehydrogenase: pdhD.

Reaction sequence 2:
1) Octanoyl-[acp] => [Lipoyl-carrier protein E2]-N6-octanoyl-L-lysine. Octanoyl-[acp] + Lipoyl-carrier protein E2 <=> [Lipoyl-carrier protein E2]-N6-octanoyl-L-lysine + Acyl-carrier protein (R12427, EC 2.3.1.181). Catalysed by lipoyl(octanoyl) transferase: lipB (HMF8227_01041).
2) [Lipoyl-carrier protein E2]-N6-octanoyl-L-lysine => Enzyme N6-(dihydrolipoyl)lysine. [Lipoyl-carrier protein E2]-N6-octanoyl-L-lysine + [Fe-S] cluster scaffold protein carrying a [4Fe-4S]2+ cluster + 2 S-Adenosyl-L-methionine + 2 Reduced [2Fe-2S] ferredoxin + 8 H+ <=> Enzyme N6-(dihydrolipoyl)lysine + [Fe-S] cluster scaffold protein + 2 Hydrogen sulfide + 4 Fe2+ + 2 L-Methionine + 2 5'-Deoxyadenosine + 2 Oxidized [2Fe-2S] ferredoxin (R12423, EC 2.8.1.8). Catalysed by lipoyl synthase: lipA (HMF8227_01040).
3) From the substrate of step 1: Octanoyl-[acp] => [Glycine cleavage system H]-N6-octanoyl-L-lysine. Octanoyl-[acp] + Glycine cleavage system H <=> [Glycine cleavage system H]-N6-octanoyl-L-lysine + Acyl-carrier protein (R12428, EC 2.3.1.181). Catalysed by lipoyl(octanoyl) transferase: lipB.
4) [Glycine cleavage system H]-N6-octanoyl-L-lysine => Dihydrolipoylprotein. [Glycine cleavage system H]-N6-octanoyl-L-lysine + [Fe-S] cluster scaffold protein carrying a [4Fe-4S]2+ cluster + 2 S-Adenosyl-L-methionine + 2 Reduced [2Fe-2S] ferredoxin + 8 H+ <=> Dihydrolipoylprotein + [Fe-S] cluster scaffold protein + 2 Hydrogen sulfide + 4 Fe2+ + 2 L-Methionine + 2 5'-Deoxyadenosine + 2 Oxidized [2Fe-2S] ferredoxin (R12424, EC 2.8.1.8). Catalysed by lipoyl synthase: lipA.

Reaction sequence 3:
1) Glycine + Lipoylprotein <=> [Protein]-S8-aminomethyldihydrolipoyllysine + CO2 (R03425, EC 1.4.4.2). Catalysed by glycine cleavage system P protein (glycine dehydrogenase): gldC (HMF8227_00643).
2) [Protein]-S8-aminomethyldihydrolipoyllysine + Tetrahydrofolate <=> Dihydrolipoylprotein + 5,10-Methylenetetrahydrofolate + Ammonia (R04125, EC 2.1.2.10). Catalysed by glycine cleavage system T protein (aminomethyltransferase): gcvT (HMF8227_00641).
3) Dihydrolipoylprotein <=> Lipoylprotein. Dihydrolipoylprotein + NAD+ <=> Lipoylprotein + NADH + H+ (R03815, EC 1.8.1.4). Catalysed by dihydrolipoyl dehydrogenase: pdhD.
4) From the substrate of step 2: Glycine + Tetrahydrofolate => Ammonia + 5,10-Methylenetetrahydrofolate. Glycine + Tetrahydrofolate + NAD+ <=> 5,10-Methylenetetrahydrofolate + Ammonia + CO2 + NADH + H+ (R01221, EC 1.4.1.27). Catalysed by glycine cleavage system P protein (glycine dehydrogenase): gldC; dihydrolipoyl dehydrogenase: pdhD; glycine cleavage system T protein (aminomethyltransferase): gcvT; glycine cleavage system H protein: HMF8227_00642.

Further reactions:
- Links Enzyme N6-(dihydrolipoyl)lysine + 2-Methylpropanoyl-CoA and [Dihydrolipoyllysine-residue (2-methylpropanoyl)transferase] S-(2-methylpropanoyl)dihydrolipoyllysine. 2-Methylpropanoyl-CoA + Enzyme N6-(dihydrolipoyl)lysine <=> CoA + [Dihydrolipoyllysine-residue (2-methylpropanoyl)transferase] S-(2-methylpropanoyl)dihydrolipoyllysine (R02662, EC 2.3.1.168). Catalysed by 2-oxoisovalerate dehydrogenase E2 component (dihydrolipoyl transacylase): bkdB (HMF8227_01399).
- Links Enzyme N6-(dihydrolipoyl)lysine + (S)-2-Methylbutanoyl-CoA and [Dihydrolipoyllysine-residue (2-methylpropanoyl)transferase] S-(2-methylbutanoyl)dihydrolipoyllysine. (S)-2-Methylbutanoyl-CoA + Enzyme N6-(dihydrolipoyl)lysine <=> CoA + [Dihydrolipoyllysine-residue (2-methylpropanoyl)transferase] S-(2-methylbutanoyl)dihydrolipoyllysine (R03174, EC 2.3.1.168). Catalysed by 2-oxoisovalerate dehydrogenase E2 component (dihydrolipoyl transacylase): bkdB.
- Links Enzyme N6-(dihydrolipoyl)lysine + 3-Methylbutanoyl-CoA and [Dihydrolipoyllysine-residue (2-methylpropanoyl)transferase] S-(3-methylbutanoyl)dihydrolipoyllysine. 3-Methylbutanoyl-CoA + Enzyme N6-(dihydrolipoyl)lysine <=> CoA + [Dihydrolipoyllysine-residue (2-methylpropanoyl)transferase] S-(3-methylbutanoyl)dihydrolipoyllysine (R04097, EC 2.3.1.168). Catalysed by 2-oxoisovalerate dehydrogenase E2 component (dihydrolipoyl transacylase): bkdB.
- 2-Oxoglutarate + Thiamin diphosphate => 3-Carboxy-1-hydroxypropyl-ThPP. 2-Oxoglutarate + Thiamin diphosphate <=> 3-Carboxy-1-hydroxypropyl-ThPP + CO2 (R00621, EC 1.2.4.2). Catalysed by 2-oxoglutarate dehydrogenase E1 component: ogdH (HMF8227_01282).
- 3-Carboxy-1-hydroxypropyl-ThPP + Enzyme N6-(lipoyl)lysine <=> [Dihydrolipoyllysine-residue succinyltransferase] S-succinyldihydrolipoyllysine + Thiamin diphosphate (R03316, EC 1.2.4.2). Catalysed by 2-oxoglutarate dehydrogenase E1 component: ogdH.
- Links Thiamin diphosphate + 3-Methyl-2-oxobutanoic acid and 2-Methyl-1-hydroxypropyl-ThPP. 3-Methyl-2-oxobutanoic acid + Thiamin diphosphate <=> 2-Methyl-1-hydroxypropyl-ThPP + CO2 (R07599, EC 1.2.4.4). Catalysed by 2-oxoisovalerate dehydrogenase E1 component subunit alpha: HMF8227_01397; 2-oxoisovalerate dehydrogenase E1 component subunit beta: HMF8227_01398.
- Links 2-Methyl-1-hydroxypropyl-ThPP + Enzyme N6-(lipoyl)lysine and Thiamin diphosphate + [Dihydrolipoyllysine-residue (2-methylpropanoyl)transferase] S-(2-methylpropanoyl)dihydrolipoyllysine. 2-Methyl-1-hydroxypropyl-ThPP + Enzyme N6-(lipoyl)lysine <=> [Dihydrolipoyllysine-residue (2-methylpropanoyl)transferase] S-(2-methylpropanoyl)dihydrolipoyllysine + Thiamin diphosphate (R07600, EC 1.2.4.4). Catalysed by 2-oxoisovalerate dehydrogenase E1 component subunit alpha: HMF8227_01397; 2-oxoisovalerate dehydrogenase E1 component subunit beta: HMF8227_01398.
- Links Thiamin diphosphate + 4-Methyl-2-oxopentanoate and 3-Methyl-1-hydroxybutyl-ThPP. 4-Methyl-2-oxopentanoate + Thiamin diphosphate <=> 3-Methyl-1-hydroxybutyl-ThPP + CO2 (R07601, EC 1.2.4.4). Catalysed by 2-oxoisovalerate dehydrogenase E1 component subunit alpha: HMF8227_01397; 2-oxoisovalerate dehydrogenase E1 component subunit beta: HMF8227_01398.
- Links 3-Methyl-1-hydroxybutyl-ThPP + Enzyme N6-(lipoyl)lysine and Thiamin diphosphate + [Dihydrolipoyllysine-residue (2-methylpropanoyl)transferase] S-(3-methylbutanoyl)dihydrolipoyllysine. 3-Methyl-1-hydroxybutyl-ThPP + Enzyme N6-(lipoyl)lysine <=> [Dihydrolipoyllysine-residue (2-methylpropanoyl)transferase] S-(3-methylbutanoyl)dihydrolipoyllysine + Thiamin diphosphate (R07602, EC 1.2.4.4). Catalysed by 2-oxoisovalerate dehydrogenase E1 component subunit alpha: HMF8227_01397; 2-oxoisovalerate dehydrogenase E1 component subunit beta: HMF8227_01398.
- Links Thiamin diphosphate + (S)-3-Methyl-2-oxopentanoic acid and 2-Methyl-1-hydroxybutyl-ThPP. (S)-3-Methyl-2-oxopentanoic acid + Thiamin diphosphate <=> 2-Methyl-1-hydroxybutyl-ThPP + CO2 (R07603, EC 1.2.4.4). Catalysed by 2-oxoisovalerate dehydrogenase E1 component subunit alpha: HMF8227_01397; 2-oxoisovalerate dehydrogenase E1 component subunit beta: HMF8227_01398.
- Links 2-Methyl-1-hydroxybutyl-ThPP + Enzyme N6-(lipoyl)lysine and Thiamin diphosphate + [Dihydrolipoyllysine-residue (2-methylpropanoyl)transferase] S-(2-methylbutanoyl)dihydrolipoyllysine. 2-Methyl-1-hydroxybutyl-ThPP + Enzyme N6-(lipoyl)lysine <=> [Dihydrolipoyllysine-residue (2-methylpropanoyl)transferase] S-(2-methylbutanoyl)dihydrolipoyllysine + Thiamin diphosphate (R07604, EC 1.2.4.4). Catalysed by 2-oxoisovalerate dehydrogenase E1 component subunit alpha: HMF8227_01397; 2-oxoisovalerate dehydrogenase E1 component subunit beta: HMF8227_01398.
- [Dihydrolipoyllysine-residue succinyltransferase] S-glutaryldihydrolipoyllysine => Enzyme N6-(dihydrolipoyl)lysine + Glutaryl-CoA. Glutaryl-CoA + Enzyme N6-(dihydrolipoyl)lysine <=> CoA + [Dihydrolipoyllysine-residue succinyltransferase] S-glutaryldihydrolipoyllysine (R02571, EC 2.3.1.61). Catalysed by 2-oxoglutarate dehydrogenase E2 component (dihydrolipoamide succinyltransferase): dlsT (HMF8227_01283).
- [Dihydrolipoyllysine-residue succinyltransferase] S-succinyldihydrolipoyllysine => Succinyl-CoA + Enzyme N6-(dihydrolipoyl)lysine. Succinyl-CoA + Enzyme N6-(dihydrolipoyl)lysine <=> CoA + [Dihydrolipoyllysine-residue succinyltransferase] S-succinyldihydrolipoyllysine (R02570, EC 2.3.1.61). Catalysed by 2-oxoglutarate dehydrogenase E2 component (dihydrolipoamide succinyltransferase): dlsT.

Name of this pathway: Lipoic acid metabolism - Saliniradius amylolyticus
KEGG pathway salh00785
Class: Metabolism > Metabolism of cofactors and vitamins

Modules complete in this genome:
- Glycine cleavage system (M00621)
- Pyruvate oxidation, pyruvate => acetyl-CoA (M00307)
- Lipoic acid biosynthesis, plants and bacteria, octanoyl-ACP => dihydrolipoyl-E2/H (M00881)
